One subsystem of EMBL GEMs Pelagicola litorisediminis CECT 8287, a genome-scale metabolic model of Pelagicola litorisediminis CECT 8287: 6 reactions and 12 genes.
The model file names no subsystems; reactions are grouped by the subsystem or pathway that their identifiers have in BiGG, VMH, KEGG or MetaCyc, so a group may be only a fragment of its pathway.

reaction | equation | compartment | EC | gene rule | PMID
Alanine racemase | L-Alanine ⇌ D-Alanine | cytosol | 5.1.1.1 | WP_085890608.1 | -
D-Amino acid dehydrogenase | D-Alanine + FAD + H2O → FADH2 + Ammonium + Pyruvate | cytosol | 1.4.99.1 | WP_085894003.1 | -
L-alanine transaminase | 2-Oxoglutarate + L-Alanine ⇌ L-Glutamate + Pyruvate | cytosol | 2.6.1.2 | WP_085892522.1 | -
Aspartate transaminase | 2-Oxoglutarate + L-Aspartate ⇌ L-Glutamate + Oxaloacetate | cytosol | 2.6.1.1 | WP_085890469.1 or WP_085890641.1 or WP_085890840.1 or WP_085891436.1 or WP_085892844.1 or WP_085893043.1 or WP_085893576.1 | -
E L-alanine-alpha-keto acid aminotransferase | L-Alanine + Oxaloacetate ⇌ L-Aspartate + Pyruvate | cytosol | 2.6.1.12 | WP_085891968.1 | -
Asparagine synthase (glutamine-hydrolysing) | L-Aspartate + ATP + L-Glutamine + H2O → AMP + L-Asparagine + L-Glutamate + H+ + Diphosphate | cytosol | 6.3.5.4 | WP_085891282.1 | -

Subsystem: Alanine and Aspartate Metabolism